Coagulation factor V (F5, UniProt Q3UV80)

Organism: Mus musculus

Function
Central regulator of hemostasis. It serves as a critical cofactor for the prothrombinase activity of factor Xa that results in the activation of prothrombin to thrombin.

Reactions it takes part in
Coagulation factor V => Coagulation factor Va; catalysed by Thrombin